EMBL GEMs Mycoplasma canis PG 14, a genome-scale metabolic model of Mycoplasma canis PG 14: subsystems with one or two reactions
The model file names no subsystems; reactions are grouped by the subsystem or pathway that their identifiers have in BiGG, VMH, KEGG or MetaCyc, so a group may be only a fragment of its pathway.

Membrane Lipid Metabolism
- 2 Acetyl-CoA <-> Acetoacetyl-CoA + Coenzyme A in the cytosol. Acetyl-CoA C-acetyltransferase (EC 2.3.1.9), no gene assigned.

Vitamins and Cofactor Biosynthesis
- Coenzyme A + H2O -> 2 H+ + Pantetheine 4'-phosphate + Adenosine 3',5'-bisphosphate in the cytosol. Acyl Carrier Protein Synthase (EC 3.6.1.-), no gene assigned.
- Flavin adenine dinucleotide reduced + H+ + 5,10-Methylenetetrahydrofolate -> 5-Methyltetrahydrofolate + Flavin adenine dinucleotide oxidized in the cytosol. 5,10-methylenetetrahydrofolate reductase (FADH2) (EC 1.7.99.5), no gene assigned.

Nucleotide Metabolism
- AMP + Inorganic triphosphate <-> ADP + Diphosphate in the cytosol. Adenylate kinase (Inorganic triphosphate) (EC 2.7.4.3), encoded by WP_004794380.1.
- ATP + Ammonium + UTP -> ADP + CTP + 2 H+ + Phosphate in the cytosol. CTP synthase  NH3 (EC 6.3.4.2), encoded by WP_004794765.1.

Nucleotides
- DAMP + DATP <-> 2 DADP in the cytosol. Adenylate kinase (d form), encoded by WP_004794380.1.

Citric Acid Cycle
- Coenzyme A + S Succinyldihydrolipoamide -> Succinyl-CoA + Dihydrolipoamide in the cytosol. Oxoglutarate dehydrogenase (dihydrolipoamide S-succinyltransferase) (EC 2.3.1.61), no gene assigned.
- ATP + Coenzyme A + Succinate <-> ADP + Phosphate + Succinyl-CoA in the cytosol. Succinyl-CoA synthetase (ADP-forming) (EC 6.2.1.5), no gene assigned.

Threonine and Lysine Metabolism
- L-Allo-threonine + Nicotinamide adenine dinucleotide phosphate <-> L-2-Amino-3-oxobutanoate + H+ + Nicotinamide adenine dinucleotide phosphate - reduced in the cytosol. L-allo-threonine dehydrogenase (EC 1.1.1.381), no gene assigned.

Aromatic Compound degradation
- ATP + Coenzyme A + 4 H+ + Benzoate -> AMP + Diphosphate + Benzoyl-CoA in the cytosol. Benzoate CoA ligase (EC 6.2.1.25), no gene assigned.
- Coenzyme A + 4 H+ + O-Succinylbenzoyl-CoA <-> Succinyl-CoA + Benzoyl-CoA in the cytosol. Benzoylsuccinyl-CoA thiolase, no gene assigned.

Glycerolipid Synthesis
- H2O + CDP-Diacylglycerol Hp specific -> CMP + 2 H+ + Phosphatidic acid Hp specific in the cytosol. CDAPPA HP (EC 3.6.1.26), no gene assigned.
- CTP + H+ + Phosphatidic acid Hp specific <-> Diphosphate + CDP-Diacylglycerol Hp specific in the cytosol. DASYN HP (EC 2.7.7.41), encoded by WP_004794174.1.

Secondary transporters
- H+ [extracellular space] + Chorismate [extracellular space] <-> Chorismate [cytosol] + H+ [cytosol]. Chorismate transport inout via proton symport, no gene assigned.

Purine and Pyrimidine Biosynthesis
- ATP + L-Glutamine + H2O + UTP -> ADP + CTP + L-Glutamate + 2 H+ + Phosphate in the cytosol. CTP synthase (glutamine) (EC 6.3.4.2), encoded by WP_004794765.1.
- DATP + GMP <-> DADP + GDP in the cytosol. Guanylate kinase  GMPdATP (EC 2.7.4.8), encoded by WP_004795424.1.

Purine metabolism
- ATP + Deoxyadenosine -> ADP + DAMP + H+ in the cytosol. Deoxyadenosine kinase (EC 2.7.1.76), encoded by WP_004794956.1.

Glycerolipid metabolism
- ATP + Dihydroxyacetone -> ADP + Dihydroxyacetone phosphate + H+ in the cytosol. Dihydroxyacetone kinase (EC 2.7.1.29), encoded by WP_004794213.1.

Folate biosynthesis
- Dihydroneopterin -> Glycolaldehyde + 2 Amino 4 hydroxy 6 hydroxymethyl 7 8 dihydropteridine in the cytosol. Dihydroneopterin aldolase, no gene assigned.
- 4-Aminobenzoate + 2 Amino 4 hydroxy 6 hydroxymethyl 7 8 dihydropteridine -> Dihydropteroate + H2O in the cytosol. Dihydropteroate synthase, no gene assigned.

Terpenoid backbone biosynthesis
- H+ + 1-hydroxy-2-methyl-2-(E)-butenyl 4-diphosphate + Nicotinamide adenine dinucleotide phosphate - reduced -> Dimethylallyl diphosphate + H2O + Nicotinamide adenine dinucleotide phosphate in the cytosol. 1-hydroxy-2-methyl-2-(E)-butenyl 4-diphosphate reductase (dmpp) (EC 1.17.1.2), no gene assigned.

Fatty Acid Metabolism
- ATP + 9 Coenzyme A + 7 Flavin adenine dinucleotide oxidized + 8 H2O + 8 Nicotinamide adenine dinucleotide + Octadecenoate (n-C18:1) -> 9 Acetyl-CoA + AMP + 7 Flavin adenine dinucleotide reduced + 8 H+ + 8 Nicotinamide adenine dinucleotide - reduced + Diphosphate in the cytosol. FAO10, no gene assigned.

Fructose and mannose metabolism
- D-Fructose 1-phosphate <-> Dihydroxyacetone phosphate + D-Glyceraldehyde in the cytosol. D Fructose 1 phosphate D glyceraldehyde 3 phosphate lyase (EC 4.1.2.13), encoded by WP_004794503.1.

Glycine, serine and threonine metabolism
- Glycine + H+ + Lipoylprotein -> CO2 + S Aminomethyldihydrolipoylprotein in the cytosol. Glycine-cleavage complex (EC 1.4.4.2), no gene assigned.

One carbon pool by folate
- 5,6,7,8-Tetrahydrofolate + S Aminomethyldihydrolipoylprotein -> 5,10-Methylenetetrahydrofolate + Ammonium + Dihydrolipolprotein in the cytosol. Glycine cleavage complex (EC 2.1.2.10), no gene assigned.

Glycine and Serine Metabolism
- L-Serine + 5,6,7,8-Tetrahydrofolate <-> Glycine + H2O + 5,10-Methylenetetrahydrofolate in the cytosol. Glycine hydroxymethyltransferase, reversible (EC 2.1.2.1), encoded by WP_004794917.1.
- Nicotinamide adenine dinucleotide + L-Threonine -> L-2-Amino-3-oxobutanoate + H+ + Nicotinamide adenine dinucleotide - reduced in the cytosol. L-threonine dehydrogenase (EC 1.1.1.103), no gene assigned.

Glyoxylate Metabolism
- ATP + (R)-Glycerate -> 3-Phospho-D-glycerate + ADP + H+ in the cytosol. Glycerate kinase (EC 2.7.1.31), no gene assigned.

Glycogen Metabolism
- 1124 H2O + Glycogen (n=1500 repeat units) (glc alpha 1,4/6 glc) -> 750 D-Glucose + 375 Maltose in the extracellular space. Glycogen hydrolysis by samylases, encoded by WP_004794318.1.

Butanoate metabolism
- CO2 + H2O <-> H+ + Bicarbonate in the cytosol. HCO3 equilibration reaction (EC 4.2.1.1), spontaneous (no gene).

Starch and sucrose metabolism
- H2O + Maltose -> 2 D-Glucose in the cytosol. Alpha glucosidase (EC 3.2.1.20), encoded by WP_004794309.1 or WP_004794332.1.
- Maltose + Phosphate -> D-Glucose + Beta D Glucose 1 phosphate in the cytosol. Maltose phosphorylase (EC 2.4.1.8), encoded by WP_004794307.1.

Carbohydrates and related molecules
- 2 H2O + Dextrin -> 2 D-Glucose in the cytosol. Maltodextrin glucosidase  dextrin, encoded by WP_004794309.1.
- Beta D glucose 6 phosphate <-> Beta D Glucose 1 phosphate in the cytosol. B phosphoglucomutase (EC 5.4.2.6), encoded by WP_004794305.1.

Oxidoreduction of electron transfer metabolites
- 4.5 H+ [cytosol] + Nicotinamide adenine dinucleotide - reduced [cytosol] + Ubiquinone-8 [cytosol] -> Nicotinamide adenine dinucleotide [cytosol] + Ubiquinol-8 [cytosol] + 3.5 H+ [extracellular space]. NADH dehydrogenase (ubiquinone-8 & 3.5 protons) (EC 1.6.5.3), no gene assigned.

Biomass and maintenance functions
- ATP + H2O -> ADP + H+ + Phosphate in the cytosol. Nucleoside-triphosphatase (ATP) (EC 3.6.4.9), encoded by WP_004794103.1 or WP_004794554.1 or WP_004795418.1.
- ATP + H2O -> ADP + H+ + Phosphate in the cytosol. ATP maintenance requirement (EC 3.6.1.15, 3.6.1.3, 3.6.1.5), spontaneous (no gene).

Central Metabolism
- Acetoacetate + Succinyl-CoA -> Acetoacetyl-CoA + Succinate in the cytosol. 3-oxoacid CoA-transferase (Succinyl-CoA: acetoacetate) (EC 2.8.3.5), no gene assigned.

Arginine and proline metabolism
- Ornithine -> Ammonium + L-Proline in the cytosol. Ornithine cyclodeaminase (EC 4.3.1.12), no gene assigned.

Sulfur metabolism
- H2O + 3'-Phosphoadenylyl sulfate -> 2 H+ + Adenosine 3',5'-bisphosphate + Sulfate in the cytosol. PAPSSH (EC 3.6.2.2), no gene assigned.

Gluconeogenesis
- H+ + Pyruvate + Lipoamide -> CO2 + S-Acetyldihydrolipoamide in the cytosol. Pyruvate dehydrogenase (lipoamide) (EC 1.2.4.1), no gene assigned.
- Coenzyme A + S-Acetyldihydrolipoamide <-> Acetyl-CoA + Dihydrolipoamide in the cytosol. Pyruvate dehydrogenase (dihydrolipoamide) reversible (EC 2.3.1.12), no gene assigned.

Amino Acid Metabolism
- Glyceraldehyde 3-phosphate + L-Glutamine + Alpha-D-Ribose 5-phosphate -> L-Glutamate + H+ + 3 H2O + Phosphate + Pyridoxal 5'-phosphate in the cytosol. Pyridoxal-5-phosphate synthase, no gene assigned.

Anaplerotic Reactions
- H2O + Diphosphate -> H+ + 2 Phosphate in the cytosol. Inorganic diphosphatase (EC 3.6.1.1), encoded by WP_004794728.1.
- H2O + Inorganic triphosphate -> H+ + Phosphate + Diphosphate in the cytosol. Inorganic triphosphatase (EC 3.6.1.25), no gene assigned.

Histidine metabolism
- ATP + Alpha-D-Ribose 5-phosphate <-> AMP + H+ + 5-Phospho-alpha-D-ribose 1-diphosphate in the cytosol. Phosphoribosylpyrophosphate synthetase (EC 2.7.6.1), encoded by WP_004795255.1.

Pyrimidine metabolism
- H+ + IDP + Phosphoenolpyruvate -> ITP + Pyruvate in the cytosol. Pyruvate kinase(5) (EC 2.7.1.40), no gene assigned.
- Cytosine + Alpha-D-Ribose 1-phosphate -> Cytidine + Phosphate in the cytosol. Pyrimidine-nucleoside phosphorylase (cytosine) (EC 2.4.2.2), encoded by WP_004794618.1.

Glyoxylate and dicarboxylate metabolism
- Glyoxylate + L-Serine <-> Glycine + Hydroxypyruvate in the cytosol. Serine-glyoxilate aminotransferase (EC 2.6.1.45), no gene assigned.

SUC transport
- ATP [cytosol] + H2O [cytosol] + Sucrose [extracellular space] -> ADP [cytosol] + H+ [cytosol] + Phosphate [cytosol] + Sucrose [cytosol]. Sucrose transport in via ABC transport, no gene assigned.

Glycine, serine, alanine, and threonine metabolism
- L-Allo-threonine -> Acetaldehyde + Glycine in the cytosol. L-allo-Threonine Aldolase (EC 4.1.2.5), encoded by WP_004794917.1.
- L-Threonine -> Acetaldehyde + Glycine in the cytosol. Threonine aldolase (EC 4.1.2.5), encoded by WP_004794917.1.

ATP-driven transport
- ATP [cytosol] + H2O [cytosol] + L-Threonine [extracellular space] -> ADP [cytosol] + H+ [cytosol] + Phosphate [cytosol] + L-Threonine [cytosol]. L-threonine transport via ABC system, no gene assigned.

Phosphate and sulfur
- H2O + Tmp -> H+ + Inorganic triphosphate in the cytosol. Trimetaphosphate hydrolase, no gene assigned.

UREA CYCLE
- 2 H+ + H2O + Urea -> CO2 + 2 Ammonium in the cytosol. Urease (EC 3.5.1.5), no gene assigned.